Sulfur metabolism in Ornithinibacillus contaminans DSM 22953
Subsystem of EMBL GEMs Ornithinibacillus contaminans DSM 22953, a genome-scale metabolic model of Ornithinibacillus contaminans DSM 22953. It holds 3 reactions and 1 gene.
The model file names no subsystems; reactions are grouped by the subsystem or pathway that their identifiers have in BiGG, VMH, KEGG or MetaCyc, so a group may be only a fragment of its pathway.

reaction | equation | compartment | EC | gene rule | PMID
FMNH2 dependent monooxygenase | Reduced FMN + O2 + Taurine => Aminoacetaldehyde + FMN + H+ + H2O + Sulfite | cytosol | - | - | -
Aminoacetaldehyde oxidation | Aminoacetaldehyde + H2O + NAD+ => Glycine + 2 H+ + NADH | cytosol | - | WP_047982640.1 | -
Thiosulfate Reductase | 2 Reduced glutathione + Thiosulfate <=> Oxidized glutathione + Hydrogen sulfide + Sulfite | cytosol | 2.8.1.3 | - | -